A KEGG organism pathway
Organism: Aneurinibacillus sp. XH2 (Prokaryotes > Bacteria > Bacilli > Aneurinibacillus)
Projected from a reference pathway through KEGG orthologs, so not all of it need apply to this organism.

Reaction sequence 1
1) UDP-glucose => UDP-glucuronate. UDP-glucose + H2O + 2 NAD+ <=> UDP-glucuronate + 2 NADH + 2 H+ (R00286, EC 1.1.1.22). Catalysed by UDPglucose 6-dehydrogenase: ACH33_06015, ACH33_18375, ACH33_08830.
2) UDP-glucuronate <=> UDP-D-galacturonate (R01385, EC 5.1.3.6). Catalysed by UDP-glucuronate 4-epimerase: ACH33_01750.

Further reactions
D-Glucuronolactone <=> D-Glucarate. D-Glucuronolactone + NAD+ + 2 H2O <=> D-Glucarate + NADH + H+ (R02957, EC 1.2.1.3). Catalysed by aldehyde dehydrogenase (NAD+): ACH33_09655, ACH33_13110.
2,5-Dioxopentanoate <=> 2-Oxoglutarate. 2,5-Dioxopentanoate + NADP+ + H2O <=> 2-Oxoglutarate + NADPH + H+ (R00264, EC 1.2.1.3). Catalysed by aldehyde dehydrogenase (NAD+): ACH33_09655, ACH33_13110.

The pathway described above: Ascorbate and aldarate metabolism - Aneurinibacillus sp. XH2
KEGG pathway anx00053
Class: Metabolism > Carbohydrate metabolism

Modules complete in this genome
UDP-GlcA/GalA biosynthesis, UDP-Glc => UDP-GlcA => UDP-GalA (M00999)
